One subsystem of EMBL GEMs Solimonas flava DSM 18980, a genome-scale metabolic model of Solimonas flava DSM 18980: 8 reactions and 10 genes.
The model file names no subsystems; reactions are grouped by the subsystem or pathway that their identifiers have in BiGG, VMH, KEGG or MetaCyc, so a group may be only a fragment of its pathway.

1. D-serine dehydrogenase
   NADP+ + D-Serine <-> 2-Aminomalonate semialdehyde + H+ + NADPH  (cytosol)
   Genes: WP_028006717.1

2. L-serine dehydrogenase, EC 1.1.1.276
   NADP+ + L-Serine <-> 2-Aminomalonate semialdehyde + H+ + NADPH  (cytosol)
   Genes: WP_028006717.1 or WP_028009157.1

3. Phosphoglycerate dehydrogenase, EC 1.1.1.95
   3-Phospho-D-glycerate + NAD+ -> 3-Phosphohydroxypyruvate + H+ + NADH  (cytosol)
   Genes: WP_020650426.1

4. Phosphoserine transaminase, EC 2.6.1.52
   3-Phosphohydroxypyruvate + L-Glutamate -> 2-Oxoglutarate + O-Phospho-L-serine  (cytosol)
   Genes: WP_028006389.1

5. Phosphoserine phosphatase (L-serine), EC 3.1.3.3
   H2O + O-Phospho-L-serine -> Phosphate + L-Serine  (cytosol)
   Genes: WP_028008384.1 or WP_028008992.1

6. Glycine hydroxymethyltransferase, reversible, EC 2.1.2.1
   L-Serine + 5,6,7,8-Tetrahydrofolate <-> Glycine + H2O + 5,10-Methylenetetrahydrofolate  (cytosol)
   Genes: WP_028007728.1

7. Glycine C-acetyltransferase, EC 2.3.1.37
   Acetyl-CoA + Glycine <-> L-2-Amino-3-oxobutanoate + CoA  (cytosol)

8. L-serine deaminase, EC 4.3.1.19
   L-Serine -> Ammonium + Pyruvate  (cytosol)
   Genes: WP_028007888.1 or WP_028008554.1 or WP_051278125.1

Subsystem: Glycine and Serine Metabolism